Valine, leucine and isoleucine degradation in Roseovarius albus CECT 7450
Subsystem of EMBL GEMs Roseovarius albus CECT 7450, a genome-scale metabolic model of Roseovarius albus CECT 7450. It holds 3 reactions and 2 genes.
The model file names no subsystems; reactions are grouped by the subsystem or pathway that their identifiers have in BiGG, VMH, KEGG or MetaCyc, so a group may be only a fragment of its pathway.

1. 2 Methylprop 2 enoyl CoA  2 Methylbut 2 enoyl CoA, EC 4.2.1.17
   H2O + Trans-2-Methylbut-2-enoyl-CoA <=> (S)-3-Hydroxy-2-methylbutyryl-CoA  (cytosol)
   Genes: WP_085805276.1

2. 3 hydroxyacyl CoA dehydrogenase  2 Methylacetoacetyl CoA, EC 1.1.1.35
   NAD+ + (S)-3-Hydroxy-2-methylbutyryl-CoA <=> H+ + NADH + 2-Methyl-3-acetoacetyl-CoA  (cytosol)

3. 2-Methylacetyl-CoA thiolase, EC 2.3.1.9
   CoA + 2-Methyl-3-acetoacetyl-CoA => Acetyl-CoA + Propanoyl-CoA  (cytosol)
   Genes: WP_085805043.1